Ubiquinone biosynthesis in Qipengyuania vulgaris

Class: Cofactor biosynthesis. Proteins placed by automatic annotation (unreviewed entries).

Member: 4-hydroxybenzoate polyprenyltransferase (EC 2.5.1.39). Genes: ubiA (GRI69_05445, A0A844XR96)
  all-trans-octaprenyl diphosphate + 4-hydroxybenzoate = 4-hydroxy-3-(all-trans-octaprenyl)benzoate + diphosphate [RHEA:27782]
Member: 2-methoxy-6-polyprenyl-1,4-benzoquinol methylase (EC 2.1.1.201); demethylmenaquinone methyltransferase (EC 2.1.1.163). Genes: ubiE (GRI69_11095, A0A844XV04)
  a 2-methoxy-6-(all-trans-polyprenyl)benzene-1,4-diol + S-adenosyl-L-methionine = a 5-methoxy-2-methyl-3-(all-trans-polyprenyl)benzene-1,4-diol + S-adenosyl-L-homocysteine + H(+) [RHEA:28286]
  a 2-demethylmenaquinol + S-adenosyl-L-methionine = a menaquinol + S-adenosyl-L-homocysteine + H(+) [RHEA:42640]
Member: 3-demethylubiquinol 3-O-methyltransferase (EC 2.1.1.64); 2-polyprenyl-6-hydroxyphenol methylase (EC 2.1.1.222). Genes: ubiG (GRI69_11025, A0A844XUZ4)
  a 3-demethylubiquinol + S-adenosyl-L-methionine = a ubiquinol + S-adenosyl-L-homocysteine + H(+) [RHEA:44380]
  a 3-(all-trans-polyprenyl)benzene-1,2-diol + S-adenosyl-L-methionine = a 2-methoxy-6-(all-trans-polyprenyl)phenol + S-adenosyl-L-homocysteine + H(+) [RHEA:31411]
Member: 3-demethoxyubiquinol 3-hydroxylase (EC 1.14.99.60). Genes: coq7 (GRI69_07260, A0A844XSR3)
  a 5-methoxy-2-methyl-3-(all-trans-polyprenyl)benzene-1,4-diol + AH2 + O2 = a 3-demethylubiquinol + A + H2O [RHEA:50908]
Other members. Genes: GRI69_02135 (A0A844XN83), ubiB (GRI69_11090, A0A844XS79)
